Citrate cycle (TCA cycle) - Lysobacter firmicutimachus
KEGG pathway lfh00020
Organism: Lysobacter firmicutimachus (Prokaryotes > Bacteria > other Gammaproteobacteria > Lysobacter)
Projected from a reference pathway through KEGG orthologs, so not all of it need apply to this organism.
Only part of this genome's gene assignments is listed here.
Class: Metabolism > Carbohydrate metabolism

[Citrate cycle, first carbon oxidation, oxaloacetate => 2-oxoglutarate (module M00010, complete in this genome)]
1) Oxaloacetate + Acetyl-CoA <=> Citrate. Citrate + CoA <=> Acetyl-CoA + H2O + Oxaloacetate (R00351, EC 2.3.3.5). Catalysed by 2-methylcitrate synthase: prpC (ABU614_12505).
2) Citrate <=> Isocitrate. Citrate <=> cis-Aconitate + H2O (R01325, EC 4.2.1.3). Catalysed by aconitate hydratase 2 / 2-methylisocitrate dehydratase: acnB (ABU614_17310). Then: Isocitrate <=> cis-Aconitate + H2O (R01900, EC 4.2.1.3). Catalysed by aconitate hydratase 2 / 2-methylisocitrate dehydratase: acnB. Alternatively: Citrate <=> Isocitrate (R01324, EC 4.2.1.3). Catalysed by aconitate hydratase 2 / 2-methylisocitrate dehydratase: acnB.
3) Isocitrate => 2-Oxoglutarate. Isocitrate + NADP+ <=> Oxalosuccinate + NADPH + H+ (R01899, EC 1.1.1.42). Catalysed by isocitrate dehydrogenase: icd (ABU614_06280). Then: Oxalosuccinate <=> 2-Oxoglutarate + CO2 (R00268, EC 1.1.1.42). Catalysed by isocitrate dehydrogenase: icd. Alternatively: Isocitrate + NADP+ <=> 2-Oxoglutarate + CO2 + NADPH + H+ (R00267, EC 1.1.1.42). Catalysed by isocitrate dehydrogenase: icd.

[Pyruvate oxidation, pyruvate => acetyl-CoA (module M00307, complete in this genome)]
1) Pyruvate + Thiamin diphosphate => 2-(alpha-Hydroxyethyl)thiamine diphosphate. Pyruvate + Thiamin diphosphate <=> 2-(alpha-Hydroxyethyl)thiamine diphosphate + CO2 (R00014, EC 1.2.4.1). Catalysed by pyruvate dehydrogenase E1 component: aceE (ABU614_03725).
2) 2-(alpha-Hydroxyethyl)thiamine diphosphate + Enzyme N6-(lipoyl)lysine <=> [Dihydrolipoyllysine-residue acetyltransferase] S-acetyldihydrolipoyllysine + Thiamin diphosphate (R03270, EC 1.2.4.1). Catalysed by pyruvate dehydrogenase E1 component: aceE.
3) [Dihydrolipoyllysine-residue acetyltransferase] S-acetyldihydrolipoyllysine <=> Acetyl-CoA + Enzyme N6-(dihydrolipoyl)lysine. Acetyl-CoA + Enzyme N6-(dihydrolipoyl)lysine <=> CoA + [Dihydrolipoyllysine-residue acetyltransferase] S-acetyldihydrolipoyllysine (R02569, EC 2.3.1.12). Catalysed by pyruvate dehydrogenase E2 component (dihydrolipoyllysine-residue acetyltransferase): aceF (ABU614_03150).
  Alternative to steps 1-3: Pyruvate => Acetyl-CoA. Pyruvate + CoA + NAD+ <=> Acetyl-CoA + CO2 + NADH + H+ (R00209, EC 1.2.1.104). Catalysed by pyruvate dehydrogenase E1 component: aceE; dihydrolipoyl dehydrogenase: lpdA (ABU614_03140), lpdA (ABU614_18630); pyruvate dehydrogenase E2 component (dihydrolipoyllysine-residue acetyltransferase): aceF.
4) Enzyme N6-(dihydrolipoyl)lysine <=> Enzyme N6-(lipoyl)lysine. Enzyme N6-(dihydrolipoyl)lysine + NAD+ <=> Enzyme N6-(lipoyl)lysine + NADH + H+ (R07618, EC 1.8.1.4). Catalysed by dihydrolipoyl dehydrogenase: lpdA.

[Citrate cycle (TCA cycle, Krebs cycle) (module M00009, partly present)]
1) Acetyl-CoA + Oxaloacetate <=> Citrate. Reaction R00351 (prpC), as in step 1 of module M00010.
2) Citrate <=> Isocitrate. Reaction R01325 (acnB), as in step 2 of module M00010. Then: Reaction R01900 (acnB), as in step 2 of module M00010. Alternatively: Reaction R01324 (acnB), as in step 2 of module M00010.
3) Isocitrate => 2-Oxoglutarate. Reaction R01899 (icd), as in step 3 of module M00010. Then: Reaction R00268 (icd), as in step 3 of module M00010. Alternatively: Reaction R00267 (icd), as in step 3 of module M00010.
4) 2-Oxoglutarate + Enzyme N6-(lipoyl)lysine => [Dihydrolipoyllysine-residue succinyltransferase] S-succinyldihydrolipoyllysine. Reaction R00621 then R03316 or R01700.
5) [Dihydrolipoyllysine-residue succinyltransferase] S-succinyldihydrolipoyllysine <=> Succinyl-CoA + Enzyme N6-(dihydrolipoyl)lysine. Succinyl-CoA + Enzyme N6-(dihydrolipoyl)lysine <=> CoA + [Dihydrolipoyllysine-residue succinyltransferase] S-succinyldihydrolipoyllysine (R02570, EC 2.3.1.61). Catalysed by 2-oxoglutarate dehydrogenase E2 component (dihydrolipoamide succinyltransferase): sucB (ABU614_18625).
6) Enzyme N6-(dihydrolipoyl)lysine <=> Enzyme N6-(lipoyl)lysine. Reaction R07618 (lpdA), as in step 4 of module M00307.
7) Succinyl-CoA <=> Succinate. ATP + Succinate + CoA <=> ADP + Orthophosphate + Succinyl-CoA (R00405, EC 6.2.1.5). Catalysed by succinyl-CoA synthetase alpha subunit: sucD (ABU614_11755); succinyl-CoA synthetase beta subunit: sucC (ABU614_11750).
8) Succinate <=> Fumarate. Reaction R02164.
9) Fumarate <=> (S)-Malate. Reaction R01082.
10) (S)-Malate => Oxaloacetate. Reaction R00342 or R00361.

[Modules complete in this genome]
  Citrate cycle, first carbon oxidation, oxaloacetate => 2-oxoglutarate (M00010)
  Citrate cycle, second carbon oxidation, 2-oxoglutarate => oxaloacetate (M00011)
  Gluconeogenesis, oxaloacetate => fructose-6P (M00003)
  Pyruvate oxidation, pyruvate => acetyl-CoA (M00307)
  Methylcitrate cycle (M00982)
